Spermidine biosynthesis in Saccharothrix carnea

Class: Amine and polyamine biosynthesis. Proteins placed by automatic annotation (unreviewed entries).

Sub-pathway: spermidine from putrescine
Step 1 of 1: spermidine synthase (EC 2.5.1.16). Genes: speE (B0I31_10196, A0A2P8IHG5)
  S-adenosyl 3-(methylsulfanyl)propylamine + putrescine = S-methyl-5'-thioadenosine + spermidine + H(+) [RHEA:12721]
